MapMan bin: Polyamine metabolism > putrescine biosynthesis > plastidial/nuclear pathway > N-carbamoylputrescine amidohydrolase
Species: Amborella trichopoda
Database: MapMan bin assignment (PLAZA 5.0)
Identifier: 8.1.1.3
Parent bin: Polyamine metabolism > putrescine biosynthesis > plastidial/nuclear pathway

Genes assigned to this bin (1):
- ATR0820G136
